One subsystem of AGORA2 Bacillus altitudinis 41KF2b, a genome-scale metabolic model of Bacillus altitudinis 41KF2b, version 2.01: 10 reactions and 14 genes.

- Water + Lactose 6-phosphate <=> 6-Phospho-D-galactose + beta D-glucose in the cytosol. 6-phospho-beta-galactosidase (EC 3.2.1.85), encoded by g.239788.CDS.3497. MetaNetX MNXR59466.
- 6-Phospho-D-galactose <=> D-Tagatose 6-phosphate in the cytosol. galactose-6-phosphate isomerase (EC 5.3.1.26), encoded by g.239788.CDS.2580. MetaNetX MNXR55526.
- Galactitol 1-phosphate + Nicotinamide adenine dinucleotide <=> proton + Nicotinamide adenine dinucleotide - reduced + D-Tagatose 6-phosphate in the cytosol. Galactitol-1-phosphate dehydrogenase (EC 1.1.1.251), encoded by g.239788.CDS.759 or g.239788.CDS.759. MetaNetX MNXR2713.
- 2-Dehydro-3-deoxy-D-galactonate 6-phosphate <=> Glyceraldehyde 3-phosphate + Pyruvate in the cytosol. 2-dehydro-3-deoxy-6-phosphogalactonate aldolase (EC 4.1.2.21), encoded by g.239788.CDS.3129. MetaNetX MNXR55208.
- D-Tagatose 1,6-biphosphate <=> Dihydroxyacetone phosphate + Glyceraldehyde 3-phosphate in the cytosol. Tagatose-bisphosphate aldolase (EC 4.1.2.40), encoded by g.239788.CDS.3481. MetaNetX MNXR51075.
- D-Glucose 1-phosphate + proton + UTP <=> Diphosphate + UDPglucose in the cytosol. UTP-Glucose-1-Phosphate Uridylyltransferase (EC 2.7.7.9), encoded by g.239788.CDS.993 or g.239788.CDS.3361. MetaNetX MNXR69105.
- UDPglucose <=> UDP-D-galactose(2-) in the cytosol. UDPglucose 4-Epimerase (EC 5.1.3.2), encoded by g.239788.CDS.2657 or g.239788.CDS.3019 or g.239788.CDS.1766 or g.239788.CDS.1660. KEGG R00291; MetaNetX MNXR105057.
- D-galactopyranose 1-phosphate + proton + UTP <=> Diphosphate + UDP-D-galactose(2-) in the cytosol. Galactose-1-Phosphate Uridylyltransferase (EC 2.7.7.10, 2.7.7.64), encoded by g.239788.CDS.2740. Rhea 14212; KEGG R00502; MetaNetX MNXR100014.
- Water + Lactose => D-Galactose + D-glucose in the cytosol. b-galactosidase (EC 3.2.1.23), encoded by g.239788.CDS.3386 or g.239788.CDS.3386. MetaNetX MNXR93705.
- ATP + D-Galactose => ADP + D-galactopyranose 1-phosphate + proton in the cytosol. Galactokinase (EC 2.7.1.6), encoded by g.239788.CDS.2549. MetaNetX MNXR32659.

Subsystem: Galactose metabolism